# CDH1
Organism: Canis lupus familiaris
Protein name: Cadherin-1

Ligands in cell-cell communication lists:
1. CDH1 (Cadherin-1): listed by ConnectomeDB2025; inferred from the human pair; PMID 17392517
2. KLRG1: listed by ConnectomeDB2025; inferred from the human pair; PMID 16461340, 19855082